Bacterial secretion system - Aeromicrobium wangtongii
KEGG pathway awn03070
Organism: Aeromicrobium wangtongii (Prokaryotes > Bacteria > Actinomycetota > Aeromicrobium)
Genes are placed on KEGG's reference pathway by orthology. The organism may not use every step.
Class: Environmental Information Processing > Membrane transport

[Genes]
  secA (NQV15_04490): preprotein translocase subunit SecA [K03070; EC 7.4.2.8]
  secD (NQV15_10210): preprotein translocase subunit SecD [K03072]
  secE (NQV15_15295): preprotein translocase subunit SecE [K03073]
  secF (NQV15_10205): preprotein translocase subunit SecF [K03074]
  secG (NQV15_08415): preprotein translocase subunit SecG [K03075]
  secY (NQV15_15025): preprotein translocase subunit SecY [K03076]
  ffh (NQV15_11770): signal recognition particle protein [K03106; EC 3.6.5.4]
  ftsY (NQV15_11790): fused signal recognition particle receptor [K03110]
  tatA (NQV15_09500): sec-independent protein translocase protein TatA [K03116]
  tatC (NQV15_09505): sec-independent protein translocase protein TatC [K03118]
  yajC (NQV15_10215): preprotein translocase subunit YajC [K03210]
  yidC (NQV15_18075): YidC/Oxa1 family membrane protein insertase [K03217]
  secD (NQV15_10535): SecD/SecF fusion protein [K12257]
